A KEGG organism pathway
Organism: Obesumbacterium proteus (Prokaryotes > Bacteria > Enterobacteria > Obesumbacterium)
The steps and any description are KEGG's general ones. This genome's genes are matched to them by orthology.

## Genes
DSM2777_10080: type I glyceraldehyde-3-phosphate dehydrogenase [K00134; EC 1.2.1.12]
DSM2777_01230: EscF/YscF/HrpA family type III secretion system needle major subunit [K03221]

Name of this pathway: Pathogenic Escherichia coli infection - Obesumbacterium proteus
KEGG pathway opo05130
Class: Human Diseases > Infectious disease: bacterial
